# Phytohormone action > brassinosteroid > biosynthesis > steroid 22-alpha-hydroxylase (DWF4)

Organism: Lonicera japonica
Source: MapMan bin assignment (PLAZA 5.0)

Genes assigned to this bin (1):
- Lj4C200G4

Identifier: 11.3.1.1
Parent bin: Phytohormone action > brassinosteroid > biosynthesis
